Organism: Mucilaginibacter ginsenosidivorax. Proteins placed by automatic annotation (unreviewed entries).

Sub-pathway: D-glyceraldehyde 3-phosphate and glycerone phosphate from D-glucose
Step 2 of 4: glucose-6-phosphate isomerase (EC 5.3.1.9). Genes: pgi (FSB76_09035, A0A5B8VZN0)
  alpha-D-glucose 6-phosphate = beta-D-fructose 6-phosphate [RHEA:11816]
Step 3 of 4: 6-phosphofructokinase (EC 2.7.1.11). Genes: pfkA (FSB76_13155, A0A5B8W1N0), pfkA (FSB76_20830, A0A5B8W5P5)
  beta-D-fructose 6-phosphate + ATP = beta-D-fructose 1,6-bisphosphate + ADP + H(+) [RHEA:16109]
Step 4 of 4: fructose-bisphosphate aldolase (EC 4.1.2.13). Genes: fbaA (FSB76_30550, A0A5B8W8I4), FSB76_27845 (A0A5B8WC06)
  beta-D-fructose 1,6-bisphosphate = D-glyceraldehyde 3-phosphate + dihydroxyacetone phosphate [RHEA:14729]

Sub-pathway: D-glyceraldehyde 3-phosphate from glycerone phosphate
Step 1 of 1: triose-phosphate isomerase (EC 5.3.1.1). Genes: tpiA (FSB76_28715, A0A5B8W787)
  D-glyceraldehyde 3-phosphate = dihydroxyacetone phosphate [RHEA:18585]

Sub-pathway: pyruvate from D-glyceraldehyde 3-phosphate
Step 2 of 5: phosphoglycerate kinase (EC 2.7.2.3). Genes: pgk (FSB76_19110, A0A5B8W261)
  (2R)-3-phosphoglycerate + ATP = (2R)-3-phospho-glyceroyl phosphate + ADP [RHEA:14801]
Step 3 of 5: phosphoglycerate mutase (2,3-diphosphoglycerate-dependent) (EC 5.4.2.11); phosphoglycerate mutase (2,3-diphosphoglycerate-independent) (EC 5.4.2.12). Genes: gpmI (FSB76_06335, A0A5B8VXD2), gpmA (FSB76_30530, A0A5B8W7V0)
  (2R)-2-phosphoglycerate = (2R)-3-phosphoglycerate [RHEA:15901]
Step 4 of 5: phosphopyruvate hydratase (EC 4.2.1.11). Genes: eno (FSB76_22875, A0A5B8W522)
  (2R)-2-phosphoglycerate = phosphoenolpyruvate + H2O [RHEA:10164]
Step 5 of 5: pyruvate kinase (EC 2.7.1.40). Genes: pyk (FSB76_15260, A0A5B8W4H9)
  pyruvate + ATP = phosphoenolpyruvate + ADP + H(+) [RHEA:18157]

Pathway: glycolysis (carbohydrate degradation) in Mucilaginibacter ginsenosidivorax.
